Regulon: Ciclev10012016m.g targets (part 3 of 3)
Species: Citrus clementina
Database: PlantRegMap
Method: promoter scan with the factor's binding motif, no further support

Genes with the motif in their promoter, continued:
Ciclev10023548m.g Ciclev10023551m.g Ciclev10023566m.g Ciclev10023569m.g Ciclev10023577m.g Ciclev10023587m.g Ciclev10023592m.g Ciclev10023601m.g Ciclev10023603m.g Ciclev10023605m.g Ciclev10023610m.g Ciclev10023611m.g Ciclev10023615m.g Ciclev10023621m.g Ciclev10023637m.g Ciclev10023641m.g Ciclev10023643m.g Ciclev10023649m.g Ciclev10023650m.g Ciclev10023652m.g Ciclev10023653m.g Ciclev10023658m.g Ciclev10023671m.g Ciclev10023680m.g Ciclev10023681m.g
Ciclev10023683m.g Ciclev10023696m.g Ciclev10023697m.g Ciclev10023698m.g Ciclev10023699m.g Ciclev10023705m.g Ciclev10023710m.g Ciclev10023711m.g Ciclev10023715m.g Ciclev10023716m.g Ciclev10023719m.g Ciclev10023723m.g Ciclev10023724m.g Ciclev10023725m.g Ciclev10023728m.g Ciclev10023742m.g Ciclev10023754m.g Ciclev10023766m.g Ciclev10023773m.g Ciclev10023776m.g Ciclev10023783m.g Ciclev10023795m.g Ciclev10023797m.g Ciclev10023800m.g Ciclev10023807m.g
Ciclev10023808m.g Ciclev10023810m.g Ciclev10023825m.g Ciclev10023834m.g Ciclev10023836m.g Ciclev10023854m.g Ciclev10023855m.g Ciclev10023872m.g Ciclev10023873m.g Ciclev10023875m.g Ciclev10023878m.g Ciclev10023887m.g Ciclev10023894m.g Ciclev10023898m.g Ciclev10023902m.g Ciclev10023906m.g Ciclev10023908m.g Ciclev10023911m.g Ciclev10023913m.g Ciclev10023914m.g Ciclev10023915m.g Ciclev10023919m.g Ciclev10023927m.g Ciclev10023930m.g Ciclev10023941m.g
Ciclev10023945m.g Ciclev10023959m.g Ciclev10023960m.g Ciclev10023961m.g Ciclev10023965m.g Ciclev10023969m.g Ciclev10023978m.g Ciclev10023985m.g Ciclev10023990m.g Ciclev10023995m.g Ciclev10023999m.g Ciclev10024008m.g Ciclev10024011m.g Ciclev10024017m.g Ciclev10024023m.g Ciclev10024024m.g Ciclev10024029m.g Ciclev10024032m.g Ciclev10024033m.g Ciclev10024041m.g Ciclev10024042m.g Ciclev10024044m.g Ciclev10024057m.g Ciclev10024063m.g Ciclev10024067m.g
Ciclev10024070m.g Ciclev10024075m.g Ciclev10024079m.g Ciclev10024087m.g Ciclev10024093m.g Ciclev10024101m.g Ciclev10024103m.g Ciclev10024106m.g Ciclev10024108m.g Ciclev10024122m.g Ciclev10024126m.g Ciclev10024132m.g Ciclev10024135m.g Ciclev10024140m.g Ciclev10024152m.g Ciclev10024156m.g Ciclev10024162m.g Ciclev10024164m.g Ciclev10024172m.g Ciclev10024177m.g Ciclev10024178m.g Ciclev10024179m.g Ciclev10024181m.g Ciclev10024189m.g Ciclev10024194m.g
Ciclev10024199m.g Ciclev10024204m.g Ciclev10024206m.g Ciclev10024208m.g Ciclev10024210m.g Ciclev10024211m.g Ciclev10024212m.g Ciclev10024213m.g Ciclev10024218m.g Ciclev10024223m.g Ciclev10024225m.g Ciclev10024229m.g Ciclev10024233m.g Ciclev10024241m.g Ciclev10024245m.g Ciclev10024246m.g Ciclev10024248m.g Ciclev10024252m.g Ciclev10024253m.g Ciclev10024256m.g Ciclev10024262m.g Ciclev10024270m.g Ciclev10024273m.g Ciclev10024275m.g Ciclev10024282m.g
Ciclev10024283m.g Ciclev10024285m.g Ciclev10024286m.g Ciclev10024287m.g Ciclev10024292m.g Ciclev10024293m.g Ciclev10024298m.g Ciclev10024301m.g Ciclev10024308m.g Ciclev10024309m.g Ciclev10024310m.g Ciclev10024319m.g Ciclev10024320m.g Ciclev10024323m.g Ciclev10024325m.g Ciclev10024334m.g Ciclev10024343m.g Ciclev10024353m.g Ciclev10024359m.g Ciclev10024360m.g Ciclev10024365m.g Ciclev10024373m.g Ciclev10024378m.g Ciclev10024379m.g Ciclev10024383m.g
Ciclev10024390m.g Ciclev10024395m.g Ciclev10024396m.g Ciclev10024418m.g Ciclev10024419m.g Ciclev10024427m.g Ciclev10024431m.g Ciclev10024439m.g Ciclev10024441m.g Ciclev10024451m.g Ciclev10024456m.g Ciclev10024459m.g Ciclev10024462m.g Ciclev10024464m.g Ciclev10024468m.g Ciclev10024482m.g Ciclev10024489m.g Ciclev10024497m.g Ciclev10024501m.g Ciclev10024505m.g Ciclev10024521m.g Ciclev10024523m.g Ciclev10024531m.g Ciclev10024537m.g Ciclev10024539m.g
Ciclev10024542m.g Ciclev10024544m.g Ciclev10024555m.g Ciclev10024561m.g Ciclev10024563m.g Ciclev10024569m.g Ciclev10024573m.g Ciclev10024581m.g Ciclev10024598m.g Ciclev10024602m.g Ciclev10024605m.g Ciclev10024615m.g Ciclev10024620m.g Ciclev10024628m.g Ciclev10024633m.g Ciclev10024641m.g Ciclev10024655m.g Ciclev10024659m.g Ciclev10024661m.g Ciclev10024669m.g Ciclev10024670m.g Ciclev10024681m.g Ciclev10024684m.g Ciclev10024709m.g Ciclev10024720m.g
Ciclev10024725m.g Ciclev10024737m.g Ciclev10024743m.g Ciclev10024766m.g Ciclev10024767m.g Ciclev10024768m.g Ciclev10024772m.g Ciclev10024773m.g Ciclev10024784m.g Ciclev10024792m.g Ciclev10024796m.g Ciclev10024815m.g Ciclev10024822m.g Ciclev10024839m.g Ciclev10024841m.g Ciclev10024851m.g Ciclev10024860m.g Ciclev10024868m.g Ciclev10024870m.g Ciclev10024875m.g Ciclev10024876m.g Ciclev10024882m.g Ciclev10024891m.g Ciclev10024893m.g Ciclev10024894m.g
Ciclev10024896m.g Ciclev10024897m.g Ciclev10024905m.g Ciclev10024906m.g Ciclev10024907m.g Ciclev10024909m.g Ciclev10024911m.g Ciclev10024930m.g Ciclev10024936m.g Ciclev10024939m.g Ciclev10024942m.g Ciclev10024947m.g Ciclev10024953m.g Ciclev10024962m.g Ciclev10024969m.g Ciclev10024990m.g Ciclev10025016m.g Ciclev10025018m.g Ciclev10025023m.g Ciclev10025035m.g Ciclev10025052m.g Ciclev10025078m.g Ciclev10025093m.g Ciclev10025096m.g Ciclev10025108m.g
Ciclev10025111m.g Ciclev10025112m.g Ciclev10025125m.g Ciclev10025152m.g Ciclev10025154m.g Ciclev10025160m.g Ciclev10025180m.g Ciclev10025182m.g Ciclev10025189m.g Ciclev10025206m.g Ciclev10025209m.g Ciclev10025220m.g Ciclev10025222m.g Ciclev10025225m.g Ciclev10025233m.g Ciclev10025244m.g Ciclev10025245m.g Ciclev10025251m.g Ciclev10025256m.g Ciclev10025262m.g Ciclev10025268m.g Ciclev10025290m.g Ciclev10025302m.g Ciclev10025304m.g Ciclev10025306m.g
Ciclev10025308m.g Ciclev10025311m.g Ciclev10025312m.g Ciclev10025320m.g Ciclev10025330m.g Ciclev10025338m.g Ciclev10025357m.g Ciclev10025361m.g Ciclev10025364m.g Ciclev10025377m.g Ciclev10025390m.g Ciclev10025417m.g Ciclev10025421m.g Ciclev10025430m.g Ciclev10025431m.g Ciclev10025440m.g Ciclev10025465m.g Ciclev10025466m.g Ciclev10025480m.g Ciclev10025487m.g Ciclev10025501m.g Ciclev10025540m.g Ciclev10025555m.g Ciclev10025570m.g Ciclev10025588m.g
Ciclev10025598m.g Ciclev10025599m.g Ciclev10025608m.g Ciclev10025609m.g Ciclev10025619m.g Ciclev10025625m.g Ciclev10025631m.g Ciclev10025637m.g Ciclev10025639m.g Ciclev10025640m.g Ciclev10025646m.g Ciclev10025657m.g Ciclev10025674m.g Ciclev10025675m.g Ciclev10025676m.g Ciclev10025682m.g Ciclev10025703m.g Ciclev10025712m.g Ciclev10025727m.g Ciclev10025731m.g Ciclev10025771m.g Ciclev10025777m.g Ciclev10025783m.g Ciclev10025787m.g Ciclev10025788m.g
Ciclev10025790m.g Ciclev10025791m.g Ciclev10025798m.g Ciclev10025842m.g Ciclev10025844m.g Ciclev10025846m.g Ciclev10025875m.g Ciclev10025880m.g Ciclev10025887m.g Ciclev10025894m.g Ciclev10025905m.g Ciclev10025907m.g Ciclev10025924m.g Ciclev10025931m.g Ciclev10025938m.g Ciclev10025940m.g Ciclev10025951m.g Ciclev10025952m.g Ciclev10025963m.g Ciclev10025964m.g Ciclev10025999m.g Ciclev10026011m.g Ciclev10026023m.g Ciclev10026058m.g Ciclev10026102m.g
Ciclev10026112m.g Ciclev10026114m.g Ciclev10026115m.g Ciclev10026130m.g Ciclev10026139m.g Ciclev10026145m.g Ciclev10026156m.g Ciclev10026162m.g Ciclev10026163m.g Ciclev10026168m.g Ciclev10026199m.g Ciclev10026223m.g Ciclev10026226m.g Ciclev10026231m.g Ciclev10026243m.g Ciclev10026249m.g Ciclev10026260m.g Ciclev10026270m.g Ciclev10026272m.g Ciclev10026280m.g Ciclev10026291m.g Ciclev10026324m.g Ciclev10026328m.g Ciclev10026337m.g Ciclev10026340m.g
Ciclev10026354m.g Ciclev10026360m.g Ciclev10026363m.g Ciclev10026368m.g Ciclev10026391m.g Ciclev10026398m.g Ciclev10026399m.g Ciclev10026409m.g Ciclev10026422m.g Ciclev10026433m.g Ciclev10026439m.g Ciclev10026444m.g Ciclev10026448m.g Ciclev10026468m.g Ciclev10026475m.g Ciclev10026481m.g Ciclev10026516m.g Ciclev10026517m.g Ciclev10026550m.g Ciclev10026557m.g Ciclev10026570m.g Ciclev10026574m.g Ciclev10026585m.g Ciclev10026590m.g Ciclev10026608m.g
Ciclev10026617m.g Ciclev10026619m.g Ciclev10026628m.g Ciclev10026634m.g Ciclev10026661m.g Ciclev10026662m.g Ciclev10026664m.g Ciclev10026672m.g Ciclev10026677m.g Ciclev10026687m.g Ciclev10026695m.g Ciclev10026702m.g Ciclev10026719m.g Ciclev10026735m.g Ciclev10026743m.g Ciclev10026759m.g Ciclev10026763m.g Ciclev10026786m.g Ciclev10026787m.g Ciclev10026799m.g Ciclev10026801m.g Ciclev10026805m.g Ciclev10026808m.g Ciclev10026810m.g Ciclev10026811m.g
Ciclev10026826m.g Ciclev10026831m.g Ciclev10026841m.g Ciclev10026842m.g Ciclev10026861m.g Ciclev10026862m.g Ciclev10026871m.g Ciclev10026873m.g Ciclev10026884m.g Ciclev10026898m.g Ciclev10026905m.g Ciclev10026927m.g Ciclev10026941m.g Ciclev10026942m.g Ciclev10026945m.g Ciclev10026947m.g Ciclev10026967m.g Ciclev10026971m.g Ciclev10026975m.g Ciclev10026979m.g Ciclev10026988m.g Ciclev10026994m.g Ciclev10027007m.g Ciclev10027009m.g Ciclev10027011m.g
Ciclev10027024m.g Ciclev10027032m.g Ciclev10027043m.g Ciclev10027067m.g Ciclev10027081m.g Ciclev10027082m.g Ciclev10027088m.g Ciclev10027100m.g Ciclev10027110m.g Ciclev10027118m.g Ciclev10027121m.g Ciclev10027123m.g Ciclev10027126m.g Ciclev10027147m.g Ciclev10027148m.g Ciclev10027157m.g Ciclev10027169m.g Ciclev10027176m.g Ciclev10027183m.g Ciclev10027184m.g Ciclev10027194m.g Ciclev10027195m.g Ciclev10027199m.g Ciclev10027202m.g Ciclev10027208m.g
Ciclev10027209m.g Ciclev10027213m.g Ciclev10027215m.g Ciclev10027218m.g Ciclev10027226m.g Ciclev10027231m.g Ciclev10027240m.g Ciclev10027258m.g Ciclev10027262m.g Ciclev10027273m.g Ciclev10027290m.g Ciclev10027305m.g Ciclev10027309m.g Ciclev10027310m.g Ciclev10027311m.g Ciclev10027314m.g Ciclev10027315m.g Ciclev10027319m.g Ciclev10027320m.g Ciclev10027322m.g Ciclev10027326m.g Ciclev10027328m.g Ciclev10027340m.g Ciclev10027346m.g Ciclev10027352m.g
Ciclev10027365m.g Ciclev10027369m.g Ciclev10027379m.g Ciclev10027381m.g Ciclev10027384m.g Ciclev10027423m.g Ciclev10027428m.g Ciclev10027431m.g Ciclev10027432m.g Ciclev10027437m.g Ciclev10027439m.g Ciclev10027445m.g Ciclev10027458m.g Ciclev10027465m.g Ciclev10027466m.g Ciclev10027474m.g Ciclev10027479m.g Ciclev10027494m.g Ciclev10027508m.g Ciclev10027510m.g Ciclev10027519m.g Ciclev10027520m.g Ciclev10027536m.g Ciclev10027538m.g Ciclev10027545m.g
Ciclev10027548m.g Ciclev10027551m.g Ciclev10027552m.g Ciclev10027557m.g Ciclev10027560m.g Ciclev10027564m.g Ciclev10027574m.g Ciclev10027576m.g Ciclev10027584m.g Ciclev10027586m.g Ciclev10027587m.g Ciclev10027588m.g Ciclev10027602m.g Ciclev10027603m.g Ciclev10027607m.g Ciclev10027608m.g Ciclev10027611m.g Ciclev10027614m.g Ciclev10027620m.g Ciclev10027622m.g Ciclev10027624m.g Ciclev10027636m.g Ciclev10027647m.g Ciclev10027657m.g Ciclev10027660m.g
Ciclev10027662m.g Ciclev10027665m.g Ciclev10027670m.g Ciclev10027673m.g Ciclev10027677m.g Ciclev10027678m.g Ciclev10027679m.g Ciclev10027680m.g Ciclev10027682m.g Ciclev10027686m.g Ciclev10027695m.g Ciclev10027696m.g Ciclev10027698m.g Ciclev10027704m.g Ciclev10027708m.g Ciclev10027709m.g Ciclev10027715m.g Ciclev10027716m.g Ciclev10027721m.g Ciclev10027725m.g Ciclev10027726m.g Ciclev10027727m.g Ciclev10027737m.g Ciclev10027750m.g Ciclev10027752m.g
Ciclev10027755m.g Ciclev10027762m.g Ciclev10027763m.g Ciclev10027764m.g Ciclev10027766m.g Ciclev10027770m.g Ciclev10027772m.g Ciclev10027775m.g Ciclev10027779m.g Ciclev10027800m.g Ciclev10027818m.g Ciclev10027822m.g Ciclev10027835m.g Ciclev10027836m.g Ciclev10027838m.g Ciclev10027848m.g Ciclev10027853m.g Ciclev10027858m.g Ciclev10027859m.g Ciclev10027862m.g Ciclev10027864m.g Ciclev10027871m.g Ciclev10027875m.g Ciclev10027882m.g Ciclev10027900m.g
Ciclev10027912m.g Ciclev10027913m.g Ciclev10027924m.g Ciclev10027955m.g Ciclev10027964m.g Ciclev10027966m.g Ciclev10027970m.g Ciclev10027972m.g Ciclev10027973m.g Ciclev10027981m.g Ciclev10027982m.g Ciclev10028003m.g Ciclev10028007m.g Ciclev10028023m.g Ciclev10028037m.g Ciclev10028072m.g Ciclev10028074m.g Ciclev10028082m.g Ciclev10028086m.g Ciclev10028090m.g Ciclev10028092m.g Ciclev10028100m.g Ciclev10028114m.g Ciclev10028116m.g Ciclev10028120m.g
Ciclev10028125m.g Ciclev10028127m.g Ciclev10028150m.g Ciclev10028160m.g Ciclev10028164m.g Ciclev10028165m.g Ciclev10028169m.g Ciclev10028173m.g Ciclev10028177m.g Ciclev10028183m.g Ciclev10028184m.g Ciclev10028185m.g Ciclev10028190m.g Ciclev10028205m.g Ciclev10028206m.g Ciclev10028213m.g Ciclev10028230m.g Ciclev10028233m.g Ciclev10028237m.g Ciclev10028241m.g Ciclev10028244m.g Ciclev10028253m.g Ciclev10028255m.g Ciclev10028259m.g Ciclev10028267m.g
Ciclev10028269m.g Ciclev10028281m.g Ciclev10028282m.g Ciclev10028294m.g Ciclev10028300m.g Ciclev10028301m.g Ciclev10028303m.g Ciclev10028333m.g Ciclev10028341m.g Ciclev10028343m.g Ciclev10028346m.g Ciclev10028353m.g Ciclev10028356m.g Ciclev10028358m.g Ciclev10028372m.g Ciclev10028386m.g Ciclev10028398m.g Ciclev10028409m.g Ciclev10028426m.g Ciclev10028430m.g Ciclev10028431m.g Ciclev10028441m.g Ciclev10028443m.g Ciclev10028445m.g Ciclev10028449m.g
Ciclev10028470m.g Ciclev10028475m.g Ciclev10028481m.g Ciclev10028485m.g Ciclev10028494m.g Ciclev10028497m.g Ciclev10028499m.g Ciclev10028501m.g Ciclev10028513m.g Ciclev10028522m.g Ciclev10028538m.g Ciclev10028546m.g Ciclev10028550m.g Ciclev10028562m.g Ciclev10028570m.g Ciclev10028582m.g Ciclev10028591m.g Ciclev10028605m.g Ciclev10028612m.g Ciclev10028614m.g Ciclev10028617m.g Ciclev10028618m.g Ciclev10028621m.g Ciclev10028634m.g Ciclev10028635m.g
Ciclev10028636m.g Ciclev10028640m.g Ciclev10028647m.g Ciclev10028658m.g Ciclev10028670m.g Ciclev10028675m.g Ciclev10028683m.g Ciclev10028685m.g Ciclev10028688m.g Ciclev10028703m.g Ciclev10028704m.g Ciclev10028706m.g Ciclev10028709m.g Ciclev10028715m.g Ciclev10028742m.g Ciclev10028754m.g Ciclev10028761m.g Ciclev10028783m.g Ciclev10028804m.g Ciclev10028818m.g Ciclev10028824m.g Ciclev10028828m.g Ciclev10028832m.g Ciclev10028843m.g Ciclev10028853m.g
Ciclev10028858m.g Ciclev10028873m.g Ciclev10028878m.g Ciclev10028879m.g Ciclev10028897m.g Ciclev10028898m.g Ciclev10028908m.g Ciclev10028909m.g Ciclev10028926m.g Ciclev10028940m.g Ciclev10028941m.g Ciclev10028965m.g Ciclev10028969m.g Ciclev10028974m.g Ciclev10028984m.g Ciclev10028990m.g Ciclev10029047m.g Ciclev10029065m.g Ciclev10029068m.g Ciclev10029072m.g Ciclev10029076m.g Ciclev10029088m.g Ciclev10029096m.g Ciclev10029114m.g Ciclev10029133m.g
Ciclev10029147m.g Ciclev10029149m.g Ciclev10029153m.g Ciclev10029172m.g Ciclev10029205m.g Ciclev10029224m.g Ciclev10029261m.g Ciclev10029281m.g Ciclev10029287m.g Ciclev10029295m.g Ciclev10029299m.g Ciclev10029306m.g Ciclev10029308m.g Ciclev10029339m.g Ciclev10029343m.g Ciclev10029351m.g Ciclev10029371m.g Ciclev10029374m.g Ciclev10029386m.g Ciclev10029398m.g Ciclev10029401m.g Ciclev10029406m.g Ciclev10029408m.g Ciclev10029414m.g Ciclev10029427m.g
Ciclev10029459m.g Ciclev10029467m.g Ciclev10029478m.g Ciclev10029481m.g Ciclev10029482m.g Ciclev10029497m.g Ciclev10029503m.g Ciclev10029508m.g Ciclev10029511m.g Ciclev10029520m.g Ciclev10029534m.g Ciclev10029539m.g Ciclev10029576m.g Ciclev10029577m.g Ciclev10029589m.g Ciclev10029597m.g Ciclev10029614m.g Ciclev10029623m.g Ciclev10029629m.g Ciclev10029633m.g Ciclev10029644m.g Ciclev10029652m.g Ciclev10029663m.g Ciclev10029669m.g Ciclev10029672m.g
Ciclev10029691m.g Ciclev10029698m.g Ciclev10029701m.g Ciclev10029705m.g Ciclev10029714m.g Ciclev10029728m.g Ciclev10029734m.g Ciclev10029740m.g Ciclev10029742m.g Ciclev10029743m.g Ciclev10029750m.g Ciclev10029753m.g Ciclev10029758m.g Ciclev10029776m.g Ciclev10029789m.g Ciclev10029790m.g Ciclev10029792m.g Ciclev10029815m.g Ciclev10029816m.g Ciclev10029823m.g Ciclev10029827m.g Ciclev10029831m.g Ciclev10029834m.g Ciclev10029839m.g Ciclev10029845m.g
Ciclev10029846m.g Ciclev10029847m.g Ciclev10029851m.g Ciclev10029866m.g Ciclev10029870m.g Ciclev10029878m.g Ciclev10029879m.g Ciclev10029893m.g Ciclev10029901m.g Ciclev10029914m.g Ciclev10029917m.g Ciclev10029918m.g Ciclev10029919m.g Ciclev10029929m.g Ciclev10029934m.g Ciclev10029936m.g Ciclev10029939m.g Ciclev10029940m.g Ciclev10029946m.g Ciclev10029951m.g Ciclev10029957m.g Ciclev10029967m.g Ciclev10029971m.g Ciclev10029989m.g Ciclev10029995m.g
Ciclev10030000m.g Ciclev10030002m.g Ciclev10030004m.g Ciclev10030007m.g Ciclev10030012m.g Ciclev10030027m.g Ciclev10030045m.g Ciclev10030050m.g Ciclev10030057m.g Ciclev10030058m.g Ciclev10030074m.g Ciclev10030081m.g Ciclev10030082m.g Ciclev10030095m.g Ciclev10030098m.g Ciclev10030118m.g Ciclev10030126m.g Ciclev10030127m.g Ciclev10030129m.g Ciclev10030130m.g Ciclev10030138m.g Ciclev10030142m.g Ciclev10030143m.g Ciclev10030160m.g Ciclev10030161m.g
Ciclev10030173m.g Ciclev10030180m.g Ciclev10030188m.g Ciclev10030193m.g Ciclev10030195m.g Ciclev10030197m.g Ciclev10030198m.g Ciclev10030205m.g Ciclev10030207m.g Ciclev10030218m.g Ciclev10030226m.g Ciclev10030254m.g Ciclev10030270m.g Ciclev10030276m.g Ciclev10030278m.g Ciclev10030279m.g Ciclev10030282m.g Ciclev10030285m.g Ciclev10030305m.g Ciclev10030306m.g Ciclev10030308m.g Ciclev10030324m.g Ciclev10030325m.g Ciclev10030327m.g Ciclev10030337m.g
Ciclev10030338m.g Ciclev10030341m.g Ciclev10030349m.g Ciclev10030351m.g Ciclev10030359m.g Ciclev10030360m.g Ciclev10030361m.g Ciclev10030374m.g Ciclev10030375m.g Ciclev10030379m.g Ciclev10030384m.g Ciclev10030393m.g Ciclev10030400m.g Ciclev10030402m.g Ciclev10030403m.g Ciclev10030432m.g Ciclev10030433m.g Ciclev10030437m.g Ciclev10030439m.g Ciclev10030448m.g Ciclev10030463m.g Ciclev10030465m.g Ciclev10030470m.g Ciclev10030471m.g Ciclev10030478m.g
Ciclev10030487m.g Ciclev10030488m.g Ciclev10030491m.g Ciclev10030493m.g Ciclev10030505m.g Ciclev10030509m.g Ciclev10030514m.g Ciclev10030537m.g Ciclev10030540m.g Ciclev10030554m.g Ciclev10030556m.g Ciclev10030559m.g Ciclev10030562m.g Ciclev10030563m.g Ciclev10030571m.g Ciclev10030572m.g Ciclev10030573m.g Ciclev10030580m.g Ciclev10030581m.g Ciclev10030587m.g Ciclev10030593m.g Ciclev10030619m.g Ciclev10030628m.g Ciclev10030633m.g Ciclev10030645m.g
Ciclev10030651m.g Ciclev10030655m.g Ciclev10030666m.g Ciclev10030681m.g Ciclev10030686m.g Ciclev10030687m.g Ciclev10030695m.g Ciclev10030698m.g Ciclev10030700m.g Ciclev10030701m.g Ciclev10030708m.g Ciclev10030711m.g Ciclev10030712m.g Ciclev10030725m.g Ciclev10030731m.g Ciclev10030736m.g Ciclev10030739m.g Ciclev10030770m.g Ciclev10030782m.g Ciclev10030787m.g Ciclev10030803m.g Ciclev10030820m.g Ciclev10030828m.g Ciclev10030832m.g Ciclev10030842m.g
Ciclev10030848m.g Ciclev10030867m.g Ciclev10030877m.g Ciclev10030896m.g Ciclev10030907m.g Ciclev10030915m.g Ciclev10030920m.g Ciclev10030927m.g Ciclev10030930m.g Ciclev10030937m.g Ciclev10030945m.g Ciclev10030947m.g Ciclev10030948m.g Ciclev10030949m.g Ciclev10030951m.g Ciclev10030955m.g Ciclev10030958m.g Ciclev10030971m.g Ciclev10030972m.g Ciclev10031002m.g Ciclev10031003m.g Ciclev10031004m.g Ciclev10031007m.g Ciclev10031012m.g Ciclev10031015m.g
Ciclev10031017m.g Ciclev10031020m.g Ciclev10031023m.g Ciclev10031026m.g Ciclev10031031m.g Ciclev10031032m.g Ciclev10031035m.g Ciclev10031038m.g Ciclev10031049m.g Ciclev10031060m.g Ciclev10031062m.g Ciclev10031065m.g Ciclev10031076m.g Ciclev10031077m.g Ciclev10031081m.g Ciclev10031097m.g Ciclev10031102m.g Ciclev10031108m.g Ciclev10031115m.g Ciclev10031117m.g Ciclev10031126m.g Ciclev10031135m.g Ciclev10031140m.g Ciclev10031157m.g Ciclev10031158m.g
Ciclev10031167m.g Ciclev10031172m.g Ciclev10031184m.g Ciclev10031191m.g Ciclev10031193m.g Ciclev10031195m.g Ciclev10031207m.g Ciclev10031209m.g Ciclev10031219m.g Ciclev10031223m.g Ciclev10031235m.g Ciclev10031237m.g Ciclev10031241m.g Ciclev10031251m.g Ciclev10031260m.g Ciclev10031262m.g Ciclev10031274m.g Ciclev10031278m.g Ciclev10031286m.g Ciclev10031289m.g Ciclev10031290m.g Ciclev10031291m.g Ciclev10031320m.g Ciclev10031325m.g Ciclev10031329m.g
Ciclev10031331m.g Ciclev10031339m.g Ciclev10031354m.g Ciclev10031360m.g Ciclev10031377m.g Ciclev10031384m.g Ciclev10031395m.g Ciclev10031426m.g Ciclev10031433m.g Ciclev10031435m.g Ciclev10031436m.g Ciclev10031441m.g Ciclev10031446m.g Ciclev10031452m.g Ciclev10031455m.g Ciclev10031464m.g Ciclev10031476m.g Ciclev10031478m.g Ciclev10031531m.g Ciclev10031535m.g Ciclev10031549m.g Ciclev10031552m.g Ciclev10031553m.g Ciclev10031558m.g Ciclev10031559m.g
Ciclev10031591m.g Ciclev10031611m.g Ciclev10031630m.g Ciclev10031638m.g Ciclev10031644m.g Ciclev10031645m.g Ciclev10031654m.g Ciclev10031656m.g Ciclev10031678m.g Ciclev10031688m.g Ciclev10031694m.g Ciclev10031699m.g Ciclev10031705m.g Ciclev10031723m.g Ciclev10031726m.g Ciclev10031729m.g Ciclev10031742m.g Ciclev10031757m.g Ciclev10031768m.g Ciclev10031769m.g Ciclev10031787m.g Ciclev10031791m.g Ciclev10031793m.g Ciclev10031803m.g Ciclev10031808m.g
Ciclev10031809m.g Ciclev10031818m.g Ciclev10031826m.g Ciclev10031831m.g Ciclev10031837m.g Ciclev10031845m.g Ciclev10031853m.g Ciclev10031865m.g Ciclev10031867m.g Ciclev10031871m.g Ciclev10031872m.g Ciclev10031876m.g Ciclev10031879m.g Ciclev10031881m.g Ciclev10031888m.g Ciclev10031899m.g Ciclev10031900m.g Ciclev10031905m.g Ciclev10031922m.g Ciclev10031927m.g Ciclev10031944m.g Ciclev10031958m.g Ciclev10031960m.g Ciclev10031969m.g Ciclev10031975m.g
Ciclev10031994m.g Ciclev10032000m.g Ciclev10032010m.g Ciclev10032012m.g Ciclev10032014m.g Ciclev10032018m.g Ciclev10032021m.g Ciclev10032055m.g Ciclev10032065m.g Ciclev10032081m.g Ciclev10032114m.g Ciclev10032124m.g Ciclev10032130m.g Ciclev10032131m.g Ciclev10032140m.g Ciclev10032164m.g Ciclev10032169m.g Ciclev10032172m.g Ciclev10032192m.g Ciclev10032214m.g Ciclev10032243m.g Ciclev10032253m.g Ciclev10032266m.g Ciclev10032289m.g Ciclev10032302m.g
Ciclev10032303m.g Ciclev10032328m.g Ciclev10032355m.g Ciclev10032370m.g Ciclev10032373m.g Ciclev10032389m.g Ciclev10032391m.g Ciclev10032400m.g Ciclev10032404m.g Ciclev10032440m.g Ciclev10032441m.g Ciclev10032471m.g Ciclev10032483m.g Ciclev10032484m.g Ciclev10032498m.g Ciclev10032510m.g Ciclev10032529m.g Ciclev10032530m.g Ciclev10032531m.g Ciclev10032532m.g Ciclev10032548m.g Ciclev10032562m.g Ciclev10032585m.g Ciclev10032621m.g Ciclev10032624m.g
Ciclev10032631m.g Ciclev10032684m.g Ciclev10032710m.g Ciclev10032733m.g Ciclev10032743m.g Ciclev10032745m.g Ciclev10032772m.g Ciclev10032776m.g Ciclev10032782m.g Ciclev10032788m.g Ciclev10032797m.g Ciclev10032803m.g Ciclev10032807m.g Ciclev10032808m.g Ciclev10032822m.g Ciclev10032830m.g Ciclev10032838m.g Ciclev10032842m.g Ciclev10032858m.g Ciclev10032867m.g Ciclev10032880m.g Ciclev10032882m.g Ciclev10032893m.g Ciclev10032900m.g Ciclev10032910m.g
Ciclev10032915m.g Ciclev10032919m.g Ciclev10032927m.g Ciclev10032935m.g Ciclev10032938m.g Ciclev10032941m.g Ciclev10032947m.g Ciclev10032968m.g Ciclev10032969m.g Ciclev10032972m.g Ciclev10032983m.g Ciclev10032998m.g Ciclev10033008m.g Ciclev10033010m.g Ciclev10033015m.g Ciclev10033022m.g Ciclev10033026m.g Ciclev10033030m.g Ciclev10033047m.g Ciclev10033071m.g Ciclev10033086m.g Ciclev10033110m.g Ciclev10033119m.g Ciclev10033157m.g Ciclev10033184m.g
Ciclev10033194m.g Ciclev10033195m.g Ciclev10033196m.g Ciclev10033206m.g Ciclev10033211m.g Ciclev10033212m.g Ciclev10033217m.g Ciclev10033220m.g Ciclev10033221m.g Ciclev10033227m.g Ciclev10033244m.g Ciclev10033260m.g Ciclev10033266m.g Ciclev10033269m.g Ciclev10033277m.g Ciclev10033288m.g Ciclev10033289m.g Ciclev10033295m.g Ciclev10033299m.g Ciclev10033305m.g Ciclev10033308m.g Ciclev10033310m.g Ciclev10033320m.g Ciclev10033325m.g Ciclev10033328m.g
Ciclev10033349m.g Ciclev10033350m.g Ciclev10033357m.g Ciclev10033364m.g Ciclev10033373m.g Ciclev10033382m.g Ciclev10033397m.g Ciclev10033402m.g Ciclev10033412m.g Ciclev10033416m.g Ciclev10033424m.g Ciclev10033429m.g Ciclev10033431m.g Ciclev10033464m.g Ciclev10033478m.g Ciclev10033487m.g Ciclev10033490m.g Ciclev10033496m.g Ciclev10033497m.g Ciclev10033499m.g Ciclev10033509m.g Ciclev10033520m.g Ciclev10033532m.g Ciclev10033543m.g Ciclev10033581m.g
Ciclev10033583m.g Ciclev10033584m.g Ciclev10033591m.g Ciclev10033598m.g Ciclev10033600m.g Ciclev10033601m.g Ciclev10033605m.g Ciclev10033606m.g Ciclev10033608m.g Ciclev10033612m.g Ciclev10033617m.g Ciclev10033619m.g Ciclev10033627m.g Ciclev10033631m.g Ciclev10033634m.g Ciclev10033635m.g Ciclev10033637m.g Ciclev10033653m.g Ciclev10033654m.g Ciclev10033659m.g Ciclev10033663m.g Ciclev10033667m.g Ciclev10033668m.g Ciclev10033669m.g Ciclev10033671m.g
Ciclev10033673m.g Ciclev10033674m.g Ciclev10033681m.g Ciclev10033688m.g Ciclev10033693m.g Ciclev10033694m.g Ciclev10033695m.g Ciclev10033710m.g Ciclev10033713m.g Ciclev10033717m.g Ciclev10033726m.g Ciclev10033747m.g Ciclev10033750m.g Ciclev10033759m.g Ciclev10033767m.g Ciclev10033775m.g Ciclev10033776m.g Ciclev10033777m.g Ciclev10033789m.g Ciclev10033790m.g Ciclev10033798m.g Ciclev10033801m.g Ciclev10033805m.g Ciclev10033809m.g Ciclev10033813m.g
Ciclev10033818m.g Ciclev10033820m.g Ciclev10033829m.g Ciclev10033830m.g Ciclev10033831m.g Ciclev10033832m.g Ciclev10033833m.g Ciclev10033837m.g Ciclev10033838m.g Ciclev10033841m.g Ciclev10033845m.g Ciclev10033846m.g Ciclev10033847m.g Ciclev10033855m.g Ciclev10033870m.g Ciclev10033871m.g Ciclev10033879m.g Ciclev10033882m.g Ciclev10033884m.g Ciclev10033889m.g Ciclev10033894m.g Ciclev10033895m.g Ciclev10033898m.g Ciclev10033904m.g Ciclev10033909m.g
Ciclev10033916m.g Ciclev10033918m.g Ciclev10033919m.g Ciclev10033928m.g Ciclev10033933m.g Ciclev10033938m.g Ciclev10033940m.g Ciclev10033941m.g Ciclev10033956m.g Ciclev10033972m.g Ciclev10033974m.g Ciclev10033981m.g Ciclev10033989m.g Ciclev10033998m.g
